GMP biosynthesis in Candidatus Francisella endociliophora

Class: Purine metabolism. Proteins placed by automatic annotation (unreviewed entries).

Sub-pathway: GMP from XMP (L-Gln route)
Step 1 of 1: GMP synthase (glutamine-hydrolyzing) (EC 6.3.5.2). Genes: guaA (LO80_00875, A0A097EM70)
  XMP + L-glutamine + ATP + H2O = GMP + L-glutamate + AMP + diphosphate + 2 H(+) [RHEA:11680]
